Organism: Amnibacterium setariae. Proteins placed by automatic annotation (unreviewed entries).

Member: galactokinase (EC 2.7.1.6). Genes: galK (D1781_15980, A0A3A1TZJ0)
  alpha-D-galactose + ATP = alpha-D-galactose 1-phosphate + ADP + H(+) [RHEA:13553]
Member: UDP-glucose--hexose-1-phosphate uridylyltransferase (EC 2.7.7.12). Genes: galT (D1781_15975, A0A3A1TXK2)
  alpha-D-galactose 1-phosphate + UDP-alpha-D-glucose = alpha-D-glucose 1-phosphate + UDP-alpha-D-galactose [RHEA:13989]
Member: UDP-glucose 4-epimerase (EC 5.1.3.2). Genes: galE (D1781_15410, A0A3A1U1F4)
  UDP-alpha-D-glucose = UDP-alpha-D-galactose [RHEA:22168]

Pathway: galactose metabolism (carbohydrate metabolism) in Amnibacterium setariae.
